# Cnbd2
Organism: Mus musculus (translated from human by orthology)
Identifier: Q9D5U8
Protein name: Cyclic nucleotide-binding domain-containing protein 2

Regulation collected from pathway and interaction resources:
Foxp3 (Forkhead box protein P3) regulates transcription of Cnbd2 [HTRIdb; PMID 20554955]